# Chromatin organisation > DNA methylation > ROS1-mediated DNA demethylation > regulatory factor (MEM1)

Organism: Solanum lycopersicum
Source: MapMan bin assignment (PLAZA 5.0)

Genes assigned to this bin (1):
- LOC101256960 (uncharacterized LOC101256960)

Identifier: 12.5.3.3
Parent bin: Chromatin organisation > DNA methylation > ROS1-mediated DNA demethylation
